MapMan bin: RNA biosynthesis > transcriptional regulation > transcriptional repression > transcriptional co-repressor (TPL/TPR)
Species: Beta vulgaris
Database: MapMan bin assignment (PLAZA 5.0)
Identifier: 15.5.51.1
Parent bin: RNA biosynthesis > transcriptional regulation > transcriptional repression

Genes assigned to this bin (3):
- EL10Ac4g09872
- EL10Ac8g18704
- EL10Ac9g21867
